Organism: Lentibacillus persicus. Proteins placed by automatic annotation (unreviewed entries).

Sub-pathway: (4-hydroxyphenyl)pyruvate from prephenate (NAD(+) route)
Step 1 of 1: prephenate dehydrogenase (EC 1.3.1.12). Genes: SAMN05216238_11716 (A0A1I2AQ24)
  prephenate + NAD(+) = 3-(4-hydroxyphenyl)pyruvate + CO2 + NADH [RHEA:13869]

Pathway: L-tyrosine biosynthesis (amino-acid biosynthesis) in Lentibacillus persicus.
